Organism: Mesorhizobium alhagi CCNWXJ12-2. Proteins placed by automatic annotation (unreviewed entries).

Sub-pathway: sirohydrochlorin from precorrin-2
Step 1 of 1: precorrin-2 dehydrogenase (EC 1.3.1.76). Genes: MAXJ12_00582 (H0HJ12)
  precorrin-2 + NAD(+) = sirohydrochlorin + NADH + 2 H(+) [RHEA:15613]

Not placed at a step:
Other members. Genes: MAXJ12_14193 (H0HRQ3)

Pathway: siroheme biosynthesis (porphyrin-containing compound metabolism) in Mesorhizobium alhagi CCNWXJ12-2.
